L-phenylalanine biosynthesis in Wylensekiella montiformis

Class: Amino-acid biosynthesis. Proteins placed by automatic annotation (unreviewed entries).

Sub-pathway: phenylpyruvate from prephenate
Step 1 of 1: prephenate dehydratase (EC 4.2.1.51). Genes: pheA (FYJ78_11855, A0A6I2V0G6)
  prephenate + H(+) = 3-phenylpyruvate + CO2 + H2O [RHEA:21648]
